One subsystem of EMBL GEMs Streptomyces azureus ATCC 14921, a genome-scale metabolic model of Streptomyces azureus ATCC 14921: 10 reactions and 18 genes.
The model file names no subsystems; reactions are grouped by the subsystem or pathway that their identifiers have in BiGG, VMH, KEGG or MetaCyc, so a group may be only a fragment of its pathway.

1. D-serine dehydrogenase
   NADP+ + D-Serine ⇌ 2-Aminomalonate semialdehyde + H+ + NADPH  (cytosol)
   Genes: WP_059424489.1

2. L-serine dehydrogenase, EC 1.1.1.276
   NADP+ + L-Serine ⇌ 2-Aminomalonate semialdehyde + H+ + NADPH  (cytosol)
   Genes: WP_059424489.1

3. Glycerate kinase, EC 2.7.1.31
   ATP + (R)-Glycerate → D-Glycerate 2-phosphate + ADP + H+  (cytosol)
   Genes: WP_059416333.1

4. Phosphoglycerate dehydrogenase, EC 1.1.1.95
   3-Phospho-D-glycerate + NAD+ → 3-Phosphohydroxypyruvate + H+ + NADH  (cytosol)
   Genes: WP_059416802.1 or WP_059422799.1 or WP_059423135.1 or WP_059423678.1

5. Phosphoserine transaminase, EC 2.6.1.52
   3-Phosphohydroxypyruvate + L-Glutamate → 2-Oxoglutarate + O-Phospho-L-serine  (cytosol)
   Genes: WP_059417244.1

6. Phosphoserine phosphatase (L-serine), EC 3.1.3.3
   H2O + O-Phospho-L-serine → Phosphate + L-Serine  (cytosol)
   Genes: WP_059423299.1 or WP_059424447.1 or WP_078945271.1

7. Glycine hydroxymethyltransferase, reversible, EC 2.1.2.1
   L-Serine + 5,6,7,8-Tetrahydrofolate ⇌ Glycine + H2O + 5,10-Methylenetetrahydrofolate  (cytosol)
   Genes: WP_059414194.1 or WP_059415090.1 or WP_059417217.1

8. Glycine C-acetyltransferase, EC 2.3.1.37
   Acetyl-CoA + Glycine ⇌ L-2-Amino-3-oxobutanoate + CoA  (cytosol)
   Genes: WP_059421092.1

9. L-serine deaminase, EC 4.3.1.19
   L-Serine → Ammonium + Pyruvate  (cytosol)
   Genes: WP_059414275.1 or WP_059422727.1

10. L-threonine dehydrogenase, EC 1.1.1.103
   NAD+ + L-Threonine → L-2-Amino-3-oxobutanoate + H+ + NADH  (cytosol)
   Genes: WP_059417351.1 or WP_059421094.1

Genes: WP_059424489.1, WP_059414194.1, WP_059415090.1, WP_059417217.1, WP_059421092.1, WP_059416333.1, WP_059416802.1, WP_059422799.1, WP_059423135.1, WP_059423678.1, WP_059417244.1, WP_059423299.1, WP_059424447.1, WP_078945271.1, WP_059414275.1, WP_059422727.1, WP_059417351.1, WP_059421094.1

Subsystem: Glycine and Serine Metabolism